Organism: Carica papaya
Source: MapMan bin assignment (PLAZA 5.0)

Genes assigned to this bin (1):
- Cpa.g.sc78.83

MapMan bin: Vesicle trafficking > post-Golgi trafficking > clathrin coated vesicle (CCV) machinery > AP-4 vacuole cargo adaptor complex > large subunit beta (AP4B)
Identifier: 22.3.1.5.2
Parent bin: Vesicle trafficking > post-Golgi trafficking > clathrin coated vesicle (CCV) machinery > AP-4 vacuole cargo adaptor complex
